Organism: Mycobacterium engbaekii. Proteins placed by automatic annotation (unreviewed entries).

Member: enoyl-[acyl-carrier-protein] reductase (NADH) (EC 1.3.1.9). Genes: AWC02_11420 (A0A1X1TP54)
  a 2,3-saturated acyl-CoA + NAD(+) = a (2E)-enoyl-CoA + NADH + H(+) [RHEA:18177]
  a 2,3-saturated acyl-[ACP] + NAD(+) = a (2E)-enoyl-[ACP] + NADH + H(+) [RHEA:10240]
Other members. Genes: AWC02_10295 (A0A1X1TR71), AWC02_10300 (A0A1X1TR72), AWC02_02410 (A0A1X1U820)

Pathway: mycolic acid biosynthesis (lipid metabolism) in Mycobacterium engbaekii.
